Organism: Selaginella moellendorffii
Source: MapMan bin assignment (PLAZA 5.0)

Genes assigned to this bin (1):
- SMO356G0429

MapMan bin: RNA biosynthesis > RNA polymerase I-dependent transcription > basal transcription factor (TFIa/RRN3)
Identifier: 15.2.1
Parent bin: RNA biosynthesis > RNA polymerase I-dependent transcription
